Organism: Celeribacter ethanolicus. Proteins placed by automatic annotation (unreviewed entries).

Sub-pathway: AMP from ADP
Step 1 of 1: adenylate kinase (EC 2.7.4.3). Genes: adk (CEW89_15225, A0A291GEI3)
  AMP + ATP = 2 ADP [RHEA:12973]

Sub-pathway: AMP from adenine
Step 1 of 1: adenine phosphoribosyltransferase (EC 2.4.2.7). Genes: apt (CEW89_17715, A0A291GGF1)
  AMP + diphosphate = 5-phospho-alpha-D-ribose 1-diphosphate + adenine [RHEA:16609]

Pathway: AMP biosynthesis via salvage pathway (purine metabolism) in Celeribacter ethanolicus.
